Exopolysaccharide biosynthesis - Corynebacterium pseudodiphtheriticum
KEGG pathway cpsp00543
Organism: Corynebacterium pseudodiphtheriticum (Prokaryotes > Bacteria > Actinomycetota > Corynebacterium)
Genes are placed on KEGG's reference pathway by orthology. The organism may not use every step.
Only part of this genome's gene assignments is listed here.
Class: Metabolism > Glycan biosynthesis and metabolism

Extracellular polysaccharides or exopolysaccharides (EPS) are diverse macromolecules synthesized by microorganisms and secreted into the surrounding environment. Major parts of biofilms for bacterial communities are formed by exopolysaccharides, such as colonic acid, alginate, Psl polysaccharide, poly-N-acetyl-glucosamine and vibrio polysaccharide. Other examples of EPSs include amylovoran and stewartan in plant-pathogenic bacteria, as well as industrially used xanthan.

Genes:
- cysE (L9H27_02165): serine O-acetyltransferase [K00640; EC 2.3.1.30]
- L9H27_04365: undecaprenyl/decaprenyl-phosphate alpha-N-acetylglucosaminyl 1-phosphate transferase [K02851; EC 2.7.8.33, 2.7.8.35]
